CTP biosynthesis via salvage pathway in Paracellulophaga baltica

Class: Pyrimidine metabolism. Proteins placed by automatic annotation (unreviewed entries).

Sub-pathway: CTP from cytidine
Step 1 of 3: uridine/cytidine kinase (EC 2.7.1.48). Genes: SAMN04487992_107110 (A0A1G7I8V5)
  uridine + ATP = UMP + ADP + H(+) [RHEA:16825]
  cytidine + ATP = CMP + ADP + H(+) [RHEA:24674]
